Pathway: One carbon pool by folate - Sutterella faecalis
KEGG pathway sutk00670
Organism: Sutterella faecalis (Prokaryotes > Bacteria > Betaproteobacteria > Sutterella)
Derived from the reference map by orthology, which does not show that the pathway is active here.
Class: Metabolism > Metabolism of cofactors and vitamins

C1-unit interconversion, prokaryotes (module M00140, complete in this genome):
1) Tetrahydrofolate <=> 5,10-Methylenetetrahydrofolate. 5,10-Methylenetetrahydrofolate + Glycine + H2O <=> Tetrahydrofolate + L-Serine (R00945, EC 2.1.2.1). Catalysed by glycine hydroxymethyltransferase: FG381_08905.
2) 5,10-Methylenetetrahydrofolate <=> 5,10-Methenyltetrahydrofolate. 5,10-Methylenetetrahydrofolate + NADP+ <=> 5,10-Methenyltetrahydrofolate + NADPH (R01220, EC 1.5.1.5). Catalysed by methylenetetrahydrofolate dehydrogenase (NADP+) / methenyltetrahydrofolate cyclohydrolase: folD (FG381_09865).
3) 5,10-Methenyltetrahydrofolate <=> 10-Formyltetrahydrofolate. 5,10-Methenyltetrahydrofolate + H2O <=> 10-Formyltetrahydrofolate + H+ (R01655, EC 3.5.4.9). Catalysed by methylenetetrahydrofolate dehydrogenase (NADP+) / methenyltetrahydrofolate cyclohydrolase: folD.
4) 10-Formyltetrahydrofolate <=> Tetrahydrofolate. Tetrahydrofolate + Formate + ATP <=> ADP + Orthophosphate + 10-Formyltetrahydrofolate (R00943, EC 6.3.4.3). Catalysed by formate--tetrahydrofolate ligase: FG381_11455.

Methionine degradation (module M00035, partly present):
1) L-Methionine => S-Adenosyl-L-methionine. Orthophosphate + Diphosphate + S-Adenosyl-L-methionine <=> ATP + L-Methionine + H2O (R00177, EC 2.5.1.6). Catalysed by S-adenosylmethionine synthetase: FG381_07590.
2) S-Adenosyl-L-methionine => S-Adenosyl-L-homocysteine. Reaction R04858. No gene is listed for this step.
3) S-Adenosyl-L-homocysteine => L-Homocysteine. S-Adenosyl-L-homocysteine + H2O <=> Adenosine + L-Homocysteine (R00192, EC 3.13.2.1). Catalysed by adenosylhomocysteinase: FG381_07600.
4) L-Serine + L-Homocysteine => L-Cystathionine. Reaction R01290. No gene is listed for this step.

Further reactions:
- 5,10-Methylenetetrahydrofolate <=> Dihydrofolate. dUMP + 5,10-Methylenetetrahydrofolate <=> Dihydrofolate + dTMP (R02101, EC 2.1.1.45). Catalysed by thymidylate synthase: FG381_04875.
- Dihydrofolate <=> Tetrahydrofolate. Tetrahydrofolate + NAD+ <=> Dihydrofolate + NADH + H+ (R00936, EC 1.5.1.3). Catalysed by dihydrofolate reductase: FG381_04870.
- Dihydrofolate <=> Tetrahydrofolate. Tetrahydrofolate + NADP+ <=> Dihydrofolate + NADPH + H+ (R00939, EC 1.5.1.3). Catalysed by dihydrofolate reductase: FG381_04870.
- Folinic acid => 5,10-Methenyltetrahydrofolate. ATP + Folinic acid + H+ <=> ADP + Orthophosphate + 5,10-Methenyltetrahydrofolate (R02301, EC 6.3.3.2). Catalysed by 5-formyltetrahydrofolate cyclo-ligase: FG381_07605.
- 5,10-Methenyltetrahydrofolate => Tetrahydrofolate. 5'-Phosphoribosylglycinamide + 5,10-Methenyltetrahydrofolate + H2O <=> 5'-Phosphoribosyl-N-formylglycinamide + Tetrahydrofolate (R04326, EC 2.1.2.2). Catalysed by phosphoribosylglycinamide formyltransferase 1: FG381_10195.
- 10-Formyltetrahydrofolate <=> Tetrahydrofolate. 10-Formyltetrahydrofolate + 5'-Phosphoribosylglycinamide <=> Tetrahydrofolate + 5'-Phosphoribosyl-N-formylglycinamide (R04325, EC 2.1.2.2). Catalysed by phosphoribosylglycinamide formyltransferase 1: FG381_10195.
- 10-Formyltetrahydrofolate <=> Tetrahydrofolate. 10-Formyltetrahydrofolate + 1-(5'-Phosphoribosyl)-5-amino-4-imidazolecarboxamide <=> Tetrahydrofolate + 1-(5'-Phosphoribosyl)-5-formamido-4-imidazolecarboxamide (R04560, EC 2.1.2.3). Catalysed by phosphoribosylaminoimidazolecarboxamide formyltransferase / IMP cyclohydrolase: purH (FG381_07030).
- L-Homocysteine => L-Methionine. S-Methyl-L-methionine + L-Homocysteine <=> 2 L-Methionine (R11063, EC 2.1.1.10). Catalysed by homocysteine S-methyltransferase: mmuM (FG381_02440).
- Folate => Tetrahydrofolate. Tetrahydrofolate + 2 NAD+ <=> Folate + 2 NADH + 2 H+ (R00937, EC 1.5.1.3). Catalysed by dihydrofolate reductase: FG381_04870.
- Folate => Tetrahydrofolate. Tetrahydrofolate + 2 NADP+ <=> Folate + 2 NADPH + 2 H+ (R00940, EC 1.5.1.3). Catalysed by dihydrofolate reductase: FG381_04870.
- Folate <=> Dihydrofolate. Dihydrofolate + NAD+ <=> Folate + NADH + H+ (R02235, EC 1.5.1.3). Catalysed by dihydrofolate reductase: FG381_04870.
- Folate <=> Dihydrofolate. Dihydrofolate + NADP+ <=> Folate + NADPH + H+ (R02236, EC 1.5.1.3). Catalysed by dihydrofolate reductase: FG381_04870.

Modules complete in this genome:
- Tetrahydrofolate biosynthesis, GTP => THF (M00126)
- C1-unit interconversion, prokaryotes (M00140)
